L-kynurenine degradation in Pontibacter arcticus

Class: Amino-acid degradation. Proteins placed by automatic annotation (unreviewed entries).

Sub-pathway: L-alanine and anthranilate from L-kynurenine
Step 1 of 1: kynureninase (EC 3.7.1.3). Genes: kynU (DP923_03560, A0A364RIT4)
  L-kynurenine + H2O = anthranilate + L-alanine + H(+) [RHEA:16813]
  3-hydroxy-L-kynurenine + H2O = 3-hydroxyanthranilate + L-alanine + H(+) [RHEA:25143]
